Organism: Homo sapiens
Evidence: text mining, prediction, high-throughput screens or automatic expansion of pathway diagrams; not curated as such by hand

Text-mined or predicted regulation:
Transcription factors without a cited paper, each regulates transcription of [this gene product]: CEBPA, CTCF, E2F4, EGR1, ESR1, FOS, FOXA1, GATA2, GATA3, HNF4A, MITF, RUNX1, STAT1, TFAP2C [PAZAR, DoRothEA confidence D]; E2F1 [ReMap, DoRothEA confidence D]; MAFF, MAFK, REST [ENCODE-proximal]

Target: LRP11
Identifier: Q86VZ4
Protein name: Low-density lipoprotein receptor-related protein 11